AMP biosynthesis via salvage pathway in Nonomuraea aridisoli

Class: Purine metabolism. Proteins placed by automatic annotation (unreviewed entries).

Sub-pathway: AMP from ADP
Step 1 of 1: adenylate kinase (EC 2.7.4.3). Genes: adk (C1J01_36615, A0A2W2DDR1), adk (C1J01_22035, A0A2W2EGS8)
  AMP + ATP = 2 ADP [RHEA:12973]

Sub-pathway: AMP from adenine
Step 1 of 1: adenine phosphoribosyltransferase (EC 2.4.2.7). Genes: apt (C1J01_08235, A0A2W2FGM6)
  AMP + diphosphate = 5-phospho-alpha-D-ribose 1-diphosphate + adenine [RHEA:16609]
